A KEGG organism pathway
Organism: Algirhabdus cladophorae (Prokaryotes > Bacteria > Alphaproteobacteria > Algirhabdus)
The steps and any description are KEGG's general ones. This genome's genes are matched to them by orthology.
Only part of this genome's gene assignments is listed here.

[Reactions]
* Chorismate => Anthranilate. Chorismate + L-Glutamine <=> Anthranilate + Pyruvate + L-Glutamate (R00986, EC 4.1.3.27). Catalysed by anthranilate synthase component I: trpE (ACIRQ6_06160); anthranilate synthase component II: ACIRQ6_06150.

Name of this pathway: Phenazine biosynthesis - Algirhabdus cladophorae
KEGG pathway acld00405
Class: Metabolism > Biosynthesis of other secondary metabolites
